Organism: Salibacterium halotolerans. Proteins placed by automatic annotation (unreviewed entries).

Member: tRNA (guanine(46)-N(7))-methyltransferase (EC 2.1.1.33). Genes: trmB (SAMN05518683_106167, A0A1I5R649)
  guanosine(46) in tRNA + S-adenosyl-L-methionine = N(7)-methylguanosine(46) in tRNA + S-adenosyl-L-homocysteine [RHEA:42708]

Pathway: N(7)-methylguanine-tRNA biosynthesis (trna modification) in Salibacterium halotolerans.
